A KEGG organism pathway
Organism: Vibrio japonicus (Prokaryotes > Bacteria > other Gammaproteobacteria > Vibrio)
Genes are placed on KEGG's reference pathway by orthology. The organism may not use every step.

[Interactions and regulation (reference wiring, genes placed by orthology)]
  Orthophosphate is linked to the complex of pstB + pstA + pstC/NP165_09845 [pstC] + NP165_09860 [pstS]/NP165_15795 [pstS]/NP165_16260 [pstS] (relation type not given).
  Tungstate is linked to the complex of NP165_06330 [tupC] + NP165_06335 [tupB] + NP165_06340 [tupA] (relation type not given).
  Orthophosphoric monoester is linked to the complex of phnC + phnE + phnD (relation type not given).
  Capsular polysaccharide is linked to NP165_09905 [kpsT] (relation type not given).
  4-Amino-5-hydroxymethyl-2-methylpyrimidine/N-Formyl-4-amino-5-aminomethyl-2-methylpyrimidine is linked to the complex of NP165_06105 [thiZ] + NP165_06110 [thiX] + NP165_06115 [thiY] (relation type not given).
  Spermidine/Putrescine is linked to the complex of potA + potB + potC + NP165_06415 [potD]/NP165_06420 [potD]/NP165_14405 [potD] (relation type not given).
  Thiamine is linked to the complex of thiQ + thiP + thiB (relation type not given).
  Fe3+ is linked to the complex of NP165_10800 [afuC]/NP165_14315 [afuC]/NP165_18940 [afuC] + NP165_10805 [afuB]/NP165_14310 [afuB]/NP165_18935 [afuB] + NP165_10810 [afuA]/NP165_14320 [afuA]/NP165_18995 [afuA] (relation type not given).
  Molybdate is linked to the complex of modF + modC + modB + modA (relation type not given).
  L-Amino acid is linked to the complex of NP165_06765 [aapP] + NP165_06760 [aapM] + NP165_06755 [aapQ] + NP165_06750 [aapJ] (relation type not given).
  Lipoprotein is linked to the complex of lolD + lolC/lolE (relation type not given).
  L-Arginine/L-Ornithine is linked to the complex of NP165_05255 [aotP] + NP165_05265 [aotQ] + NP165_05270 [aotM] + NP165_05260 [aotJ]/NP165_17300 [aotJ] (relation type not given).
  S-Methyl-L-cysteine is linked to the complex of NP165_13255 [yxeO] + NP165_13260 [yxeN] + NP165_13265 [yxeM] (relation type not given).
  Lipopolysaccharide is linked to the complex of lptB + lptG + lptF (relation type not given).
  Heme is linked to the complex of ccmA + ccmB + NP165_08680 [ccmC] (relation type not given).
  Maltose/Maltodextrin is linked to the complex of malK + malG + malF + malE (relation type not given).
  Betaine/Choline/L-Proline is linked to the complex of proV/choV + proW/choW + proX/NP165_17190 [proX] (relation type not given).
  Galactose oligosaccharide/Cyclomaltodextrin/Maltodextrin is linked to malK (relation type not given).
  L-Valine/L-Leucine/L-Isoleucine is linked to the complex of NP165_14590 [livF] + NP165_14615 [livG] + NP165_14600 [livM] + NP165_14605 [livH] + NP165_14595 [livK] (relation type not given).
  Mannitol/D-Sorbitol is linked to malK (relation type not given).
  D-Methionine is linked to the complex of metN + NP165_03305 [metI] + NP165_03300 [metQ]/NP165_14885 [metQ] (relation type not given).
  Pectate/D-Galacturonate is linked to ugpC (relation type not given).
  Oligopeptide is linked to the complex of oppF + NP165_05040 [oppD] + oppC + oppB + NP165_05025 [oppA] (relation type not given).
  alpha,alpha-Trehalose/Maltose is linked to malK (relation type not given).
  Fe(III)dicitrate is linked to the complex of NP165_16885 [fecB] + NP165_16890 [fecC] + fecE + NP165_16895 [fecD] (relation type not given).
  Phospholipid is linked to the complex of mlaF + mlaE + mlaC + mlaD + NP165_11590 [mlaB] (relation type not given).
  Vitamin B12 is linked to the complex of btuD + btuC + btuF (relation type not given).
  Fe(III)hydroxamate is linked to the complex of NP165_15955 [fhuD] + fhuB + NP165_15950 [fhuC] (relation type not given).
  Zinc cation is linked to the complex of znuC + znuB + znuA (relation type not given).
  sn-Glycerol 3-phosphate is linked to the complex of NP165_14985 [ugpC] + ugpE + ugpA + ugpB (relation type not given).

[Genes]
  NP165_06340: substrate-binding domain-containing protein [K05772]
  NP165_06335: ABC transporter permease [K05773]
  NP165_06330: energy-coupling factor ABC transporter ATP-binding protein [K06857; EC 7.3.2.6]
  NP165_06115: ABC transporter substrate-binding protein [K15598]
  NP165_06110: ABC transporter permease [K15599]
  NP165_06105: ABC transporter ATP-binding protein [K15600]
  modA (NP165_13300): molybdate ABC transporter substrate-binding protein [K02020]
  modB (NP165_13305): molybdate ABC transporter permease subunit [K02018]
  modC (NP165_13310): molybdenum ABC transporter ATP-binding protein ModC [K02017; EC 7.3.2.5]
  modF (NP165_07130): molybdate ABC transporter ATP-binding protein ModF [K05776]
  NP165_10810: Fe(3+) ABC transporter substrate-binding protein [K02012]
  NP165_14320: putative 2-aminoethylphosphonate ABC transporter substrate-binding protein [K02012]
  NP165_18995: putative 2-aminoethylphosphonate ABC transporter substrate-binding protein [K02012]
  NP165_10805: iron ABC transporter permease [K02011]
  NP165_14310: putative 2-aminoethylphosphonate ABC transporter permease subunit [K02011]
  NP165_18935: putative 2-aminoethylphosphonate ABC transporter permease subunit [K02011]
  NP165_10800: ABC transporter ATP-binding protein [K02010; EC 7.2.2.7]
  NP165_14315: putative 2-aminoethylphosphonate ABC transporter ATP-binding protein [K02010; EC 7.2.2.7]
  NP165_18940: putative 2-aminoethylphosphonate ABC transporter ATP-binding protein [K02010; EC 7.2.2.7]
  thiB (NP165_01655): thiamine ABC transporter substrate binding subunit [K02064]
  thiP (NP165_01660): thiamine/thiamine pyrophosphate ABC transporter permease ThiP [K02063]
  thiQ (NP165_01665): thiamine ABC transporter ATP-binding protein [K02062; EC 7.6.2.15]
  NP165_06415: extracellular solute-binding protein [K11069]
  NP165_06420: extracellular solute-binding protein [K11069]
  NP165_14405: spermidine/putrescine ABC transporter substrate-binding protein [K11069]
  potC (NP165_06425): spermidine/putrescine ABC transporter permease PotC [K11070]
  potB (NP165_06430): spermidine/putrescine ABC transporter permease PotB [K11071]
  potA (NP165_06435): spermidine/putrescine ABC transporter ATP-binding protein PotA [K11072; EC 7.6.2.11]
  proX (NP165_17160): glycine betaine/L-proline ABC transporter substrate-binding protein ProX [K02002]
  NP165_17190: choline ABC transporter substrate-binding protein [K02002]
  proW (NP165_17165): glycine betaine/L-proline ABC transporter permease ProW [K02001]
  choW (NP165_17195): choline ABC transporter permease subunit [K02001]
  proV (NP165_17170): glycine betaine/L-proline ABC transporter ATP-binding protein ProV [K02000; EC 7.6.2.9]
  choV (NP165_17200): choline ABC transporter ATP-binding protein [K02000; EC 7.6.2.9]
  malE (NP165_17385): maltose/maltodextrin ABC transporter substrate-binding protein MalE [K10108]
  malF (NP165_17390): maltose ABC transporter permease MalF [K10109]
  malG (NP165_17395): maltose ABC transporter permease MalG [K10110]
  malK (NP165_17380): maltose/maltodextrin ABC transporter ATP-binding protein MalK [K10111; EC 7.5.2.-]
  ugpC (NP165_17105): sn-glycerol-3-phosphate ABC transporter ATP-binding protein UgpC [K10195]
  mlaC (NP165_11595): phospholipid-binding protein MlaC [K07323]
  mlaD (NP165_11600): outer membrane lipid asymmetry maintenance protein MlaD [K02067]
  mlaE (NP165_11605): lipid asymmetry maintenance ABC transporter permease subunit MlaE [K02066]
  NP165_11590: lipid asymmetry maintenance protein MlaB [K07122]
  mlaF (NP165_11610): phospholipid ABC transporter ATP-binding protein MlaF [K02065]
  ugpB (NP165_15000): sn-glycerol-3-phosphate ABC transporter substrate-binding protein UgpB [K05813]
  ugpA (NP165_14995): sn-glycerol-3-phosphate ABC transporter permease UgpA [K05814]
  ugpE (NP165_14990): sn-glycerol-3-phosphate ABC transporter permease UgpE [K05815]
  NP165_14985: sn-glycerol-3-phosphate import ATP-binding protein UgpC [K05816; EC 7.6.2.10]
  NP165_09860: phosphate ABC transporter substrate-binding protein PstS family protein [K02040]
  NP165_15795: phosphate ABC transporter substrate-binding protein [K02040]
  NP165_16260: phosphate ABC transporter substrate-binding protein [K02040]
  NP165_09845: ABC transporter permease subunit [K02037]
  pstC (NP165_16255): phosphate ABC transporter permease subunit PstC [K02037]
  pstA (NP165_09840): phosphate ABC transporter permease PstA [K02038]
  pstA (NP165_16250): phosphate ABC transporter permease PstA [K02038]
  pstB (NP165_09835): phosphate ABC transporter ATP-binding protein PstB [K02036; EC 7.3.2.1]
  pstB (NP165_16245): phosphate ABC transporter ATP-binding protein PstB [K02036; EC 7.3.2.1]
  phnD (NP165_16005): phosphate/phosphite/phosphonate ABC transporter substrate-binding protein [K02044]
  phnE (NP165_15990): phosphonate ABC transporter, permease protein PhnE [K02042]
  phnE (NP165_15995): phosphonate ABC transporter, permease protein PhnE [K02042]
  phnC (NP165_16000): phosphonate ABC transporter ATP-binding protein [K02041; EC 7.3.2.2]
  NP165_06750: amino acid ABC transporter substrate-binding protein [K09969]
  NP165_06755: amino acid ABC transporter permease [K09970]
  NP165_06760: amino acid ABC transporter permease [K09971]
  NP165_06765: amino acid ABC transporter ATP-binding protein [K09972; EC 7.4.2.1]
  NP165_13265: amino acid ABC transporter substrate-binding protein [K16961]
  NP165_13260: amino acid ABC transporter permease [K16962]
  NP165_13255: amino acid ABC transporter ATP-binding protein [K16963]
  NP165_05260: ABC transporter substrate-binding protein [K10022]
  NP165_17300: ABC transporter substrate-binding protein [K10022]
  NP165_05270: ABC transporter permease [K10023]
  NP165_05265: ABC transporter permease [K10024]
  NP165_05255: ABC transporter ATP-binding protein [K10025; EC 7.4.2.1]
  NP165_14595: ABC transporter substrate-binding protein [K01999]
  NP165_14605: branched-chain amino acid ABC transporter permease [K01997]
  NP165_14600: branched-chain amino acid ABC transporter permease [K01998]
  NP165_14615: ABC transporter ATP-binding protein [K01995]
  NP165_14590: ABC transporter ATP-binding protein [K01996]
  NP165_03300: MetQ/NlpA family lipoprotein [K02073]
  NP165_14885: MetQ/NlpA family ABC transporter substrate-binding protein [K02073]
  NP165_03305: ABC transporter permease [K02072]
  metN (NP165_03310): methionine ABC transporter ATP-binding protein MetN [K02071]
  NP165_05025: ABC transporter substrate-binding protein [K15580]
  oppB (NP165_05030): oligopeptide ABC transporter permease OppB [K15581]
  oppC (NP165_05035): oligopeptide ABC transporter permease OppC [K15582]
  NP165_05040: ABC transporter ATP-binding protein [K15583]
  oppF (NP165_05045): murein tripeptide/oligopeptide ABC transporter ATP binding protein OppF [K10823]
  NP165_07750: ABC transporter substrate-binding protein [K19226]
  NP165_07755: ABC transporter permease subunit [K19227]
  sapC (NP165_07760): peptide ABC transporter permease SapC [K19228]
  NP165_07765: ATP-binding cassette domain-containing protein [K19229]
  NP165_07770: ATP-binding cassette domain-containing protein [K19230]
  NP165_04430: extracellular solute-binding protein [K13893]
  NP165_14905: extracellular solute-binding protein [K13893]
  NP165_04420: ABC transporter permease subunit [K13894]
  NP165_14900: microcin C ABC transporter permease YejB [K13894]
  NP165_04425: ABC transporter permease subunit [K13895]
  NP165_14895: ABC transporter permease [K13895]
  NP165_14890: ABC transporter ATP-binding protein [K13896]
  NP165_16885: Fe(3+) dicitrate ABC transporter substrate-binding protein [K23181]
  NP165_16895: iron chelate uptake ABC transporter family permease subunit [K23182]
  NP165_16890: iron chelate uptake ABC transporter family permease subunit [K23183]
  fecE (NP165_16900): Fe(3+) dicitrate ABC transporter ATP-binding protein FecE [K23184; EC 7.2.2.18]
  NP165_15955: iron-siderophore ABC transporter substrate-binding protein [K23227]
  fhuB (NP165_15960): Fe(3+)-hydroxamate ABC transporter permease FhuB [K23228]
  NP165_15950: ATP-binding cassette domain-containing protein [K10829; EC 7.2.2.16]
  btuF (NP165_02535): vitamin B12 ABC transporter substrate-binding protein BtuF [K06858]
  btuC (NP165_07160): vitamin B12 ABC transporter permease BtuC [K06073]
  btuD (NP165_07155): vitamin B12 ABC transporter ATP-binding protein BtuD [K06074; EC 7.6.2.8]
  znuA (NP165_08800): zinc ABC transporter substrate-binding protein ZnuA [K09815]
  znuB (NP165_08810): zinc ABC transporter permease subunit ZnuB [K09816]
  znuC (NP165_08805): zinc ABC transporter ATP-binding protein ZnuC [K09817; EC 7.2.2.20]
  NP165_09905: ABC transporter ATP-binding protein [K09689; EC 7.6.2.12]
  lolC (NP165_05165): lipoprotein-releasing ABC transporter permease subunit LolC [K09808]
  lolE (NP165_05175): lipoprotein-releasing ABC transporter permease subunit LolE [K09808]
  lolD (NP165_05170): lipoprotein-releasing ABC transporter ATP-binding protein LolD [K09810; EC 7.6.2.-]
  ccmD (NP165_08675): heme exporter protein CcmD [K02196]
  NP165_08680: heme ABC transporter permease [K02195]
  ccmB (NP165_08685): heme exporter protein CcmB [K02194]
  ccmA (NP165_08690): cytochrome c biogenesis heme-transporting ATPase CcmA [K02193; EC 7.6.2.5]
  lptF (NP165_01945): LPS export ABC transporter permease LptF [K07091]
  lptG (NP165_01950): LPS export ABC transporter permease LptG [K11720]
  lptB (NP165_11640): LPS export ABC transporter ATP-binding protein [K06861; EC 7.5.2.5]
  NP165_13935: ABC transporter permease [K19341]
  NP165_13930: ABC transporter ATP-binding protein [K19340]
  ftsX (NP165_00655): permease-like cell division protein FtsX [K09811]
  ftsE (NP165_00650): cell division ATP-binding protein FtsE [K09812]
  msbA (NP165_05190): lipid A ABC transporter ATP-binding protein/permease MsbA [K11085; EC 7.5.2.6]
  NP165_17030: ABC transporter ATP-binding protein/permease [K18893]
  NP165_16435: type I secretion system permease/ATPase [K12541]
  cydC (NP165_05575): cysteine/glutathione ABC transporter ATP-binding protein/permease CydC [K16012]
  cydD (NP165_05580): cysteine/glutathione ABC transporter permease/ATP-binding protein CydD [K16013]

Name of this pathway: ABC transporters - Vibrio japonicus
KEGG pathway vjp02010
Class: Environmental Information Processing > Membrane transport
